Type V secretion system in Zophobihabitans entericus IPMB12

Genome GCF_011745665.1 (Gammaproteobacteria); 2 of 4 orthologous groups present.

- FhaC, Two-partner (type Vb) secretion system  protein, HlyB/FhaC/ShlB/HecB family (COG2831): IPMB12_RS10250 (WP_166917329.1, 557 aa)
- TamB, Autotransporter translocation and assembly protein TamB (COG2911): IPMB12_RS04255 (WP_166915263.1, 1258 aa)
Not found in this genome: Hia (COG5295), EstA (COG5571)
